Adenosylcobalamin biosynthesis in Tolypothrix tenuis PCC 7101

Class: Cofactor biosynthesis. Proteins placed by automatic annotation (unreviewed entries).

Sub-pathway: cob(II)yrinate a,c-diamide from sirohydrochlorin (anaerobic route)
Step 6 of 10: cobalt-precorrin-5B (C(1))-methyltransferase (EC 2.1.1.195). Genes: cbiD (NIES37_25970, A0A1Z4MYS8)
  Co-precorrin-5B + S-adenosyl-L-methionine = Co-precorrin-6A + S-adenosyl-L-homocysteine [RHEA:26285]
Step 10 of 10: cobyrinate a,c-diamide synthase (glutamine-hydrolyzing) (EC 6.3.5.11). Genes: cbiA (NIES37_64310, A0A1Z4N9L4)
  cob(II)yrinate + 2 L-glutamine + 2 ATP + 2 H2O = cob(II)yrinate a,c diamide + 2 L-glutamate + 2 ADP + 2 phosphate + 2 H(+) [RHEA:26289]

Sub-pathway: adenosylcobalamin from cob(II)yrinate a,c-diamide
Step 5 of 7: adenosylcobinamide-phosphate guanylyltransferase (EC 2.7.7.62); adenosylcobinamide kinase (EC 2.7.1.156). Genes: NIES37_40420 (A0A1Z4N2V4)
  adenosylcob(III)inamide phosphate + GTP + H(+) = adenosylcob(III)inamide-GDP + diphosphate [RHEA:22712]
  adenosylcob(III)inamide + GTP = adenosylcob(III)inamide phosphate + GDP + H(+) [RHEA:15765]
  adenosylcob(III)inamide + ATP = adenosylcob(III)inamide phosphate + ADP + H(+) [RHEA:15769]
Step 7 of 7: adenosylcobinamide-GDP ribazoletransferase (EC 2.7.8.26). Genes: cobS (NIES37_21920, A0A1Z4MXN5)
  alpha-ribazole 5'-phosphate + adenosylcob(III)inamide-GDP = adenosylcob(III)alamin 5'-phosphate + GMP + H(+) [RHEA:23560]
  alpha-ribazole + adenosylcob(III)inamide-GDP = adenosylcob(III)alamin + GMP + H(+) [RHEA:16049]

Not placed at a step:
Member: threonine-phosphate decarboxylase (EC 4.1.1.81). Genes: NIES37_14400 (A0A1Z4MVJ4)
  O-phospho-L-threonine + H(+) = (R)-1-aminopropan-2-yl phosphate + CO2 [RHEA:11492]
Member: tRNA (guanine(46)-N(7))-methyltransferase (EC 2.1.1.33). Genes: NIES37_34070 (A0A1Z4N141), NIES37_56700 (A0A1Z4N7H7)
  guanosine(46) in tRNA + S-adenosyl-L-methionine = N(7)-methylguanosine(46) in tRNA + S-adenosyl-L-homocysteine [RHEA:42708]
Other members. Genes: cbiN (NIES37_02170, A0A1Z4MS23), cbiM_1 (NIES37_02160, A0A1Z4MS27), cobQ (NIES37_08010, A0A1Z4MTU8), NIES37_17410 (A0A1Z4MWD3), cobD (NIES37_25620, A0A1Z4MYT2), NIES37_32480 (A0A1Z4N0N3), NIES37_35080 (A0A1Z4N1D4), NIES37_35070 (A0A1Z4N1D5), NIES37_36300 (A0A1Z4N1N9), NIES37_47510 (A0A1Z4N504), NIES37_53690 (A0A1Z4N6L7)
